Spinal cord injury
Organism: Pan troglodytes. WikiPathways WP2431.
This pathway was inferred from Homo sapiens pathway WP2431.gpml (WP2431_r139046) with a 98.0% conversion rate.
Classified as: microglial cell; post-traumatic stress disorder; disease pathway; T cell; spinal cord motor neuron; motor neuron; monocyte; neurological disorder pathway; spinal cord disease; B cell; neutrophil; macrophage; oligodendrocyte; astrocyte of the spinal cord

This pathway provides an overview of cell types, therapeutic targets, drugs, new proposed targets and pathways implicated in spinal cord injury. Spinal cord injury is a complex multistep process that involves the regulation of gene expression and signaling in motor neurons, oligodentrocytes, microglia, and astrocytes that trigger immediate immune responses lasting several weeks. Within 24 hours, chemoattractants  and cytokines released from the site of injury activate neutrophils which further recruit B and T cells or recruit monocytes that ultimately result in infiltration and activation by microglia and macrophages. These immune responses result in inflammation, excitotoxicity, cell death, formation of glial scar, and suppression of axonal regeneration. An increase in the expression of cell cycle genes further results in proliferation of astrocytes and microglia that leads to apoptosis and necrosis of oligodentrocytes and neurons. An example therapy is the administration of the immunosuppressant FK506, also used in transplantation to offer neuroprotection.

Proteins on this pathway have targeted assays available via the CPTAC Assay Portal.

How the pathway is wired:
- Spinal Cord Injury -> Motor Neuron; Oligodendrocyte
- Motor Neuron; Oligodendrocyte -> (PLXNA2, ZFP36, PTPRA, NR4A1, BTG2, FBR, FOS, EGR1, EFNB2, MMP9, GAP43, FK506, FKBP1A) (dashed line)
- (FCGR2A, IL1B, IL4, TGFB1, TLR4) -> Activated Microglia/ Macrophages
- 2-Methoxyestradiol -> (AQP1, AQP4)
- TNF -> Activated Microglia/ Macrophages
- melittin -> PLA2G5
- ANXA1 -| PLA2G5
- (MBP, RTN4) -> Monocytes (with Monocyte Chemoattractants)
- nucleus -> Pro-Inflammatory Factors (MIF, NOS2, NOS1, IL2, TNF, IL6, IL1B, CXCL10) (inhibited by FK506)
- Pro-Inflammatory Factors (MIF, NOS2, NOS1, IL2, TNF, IL6, IL1B, CXCL10) -> nucleus
- Pro-Inflammatory Factors (MIF, NOS2, NOS1, IL2, TNF, IL6, IL1B, CXCL10) -> T-Cells
- nucleus -> nucleus
- nucleus -> Axonal Retraction
- PLA2G6 -> Arachidonic acid
- Arachidonic acid -> PGH2
- PGH2 -> Demyelination (dashed line)
- SEMA6A -> PLXNA2
- Oligodendrocyte -> (AQP1, MBP, RTN4, AQP4, PLA2G6, PLA2G5, PLA2G2A, melittin, ANXA1, KLK8, PGH2, SEMA6A, 2-Methoxyestradiol) (dashed line)
- NOS2 [nucleus] -> TNF
- NOS2 [nucleus] -> NO
- vesicle -> TOXIC FERROUS IRON
- Cytotoxic -> Glial Scar
- Microglia -> Pro-Inflammatory Factors (MIF, NOS2, NOS1, IL2, TNF, IL6, IL1B, CXCL10) (inhibited by FK506)
- EFNB2 -> Focal Adensions
- FK506 -> FKBP1A
- FKBP1A -> GAP43 (dashed line)
- FK506 -| PPP3CA
- PPP3CA -> IL2
- IL2 -> nucleus
- nucleus -> Neuro protection (dashed line)
- Neurtrophils -> nucleus (dashed line)
- PD 168393 -| EGFR
- Neutrophil Chemoattractants (LTB4, C5, CXCL1, CXCL8, IL1A) -> TT
- SOX9 -> GFAP
- SOX9 -> (CHST11, COL4A1, XYLT1, COL2A1)
- SOX9 -> Chondroitin Sulfate Proteoglycans
- C3 Toxin -| (RHOA, RHOC, RHOB, ROCK2)
- (RHOA, RHOC, RHOB, ROCK2) -> TP53 (dashed line)
- B Cell Stimulating -> nucleus
- nucleus -> Antibody Release (dashed line)
- Antibody Release -> C1Q and Fc receptive cells (dashed line)
- (MAG (CD22), RTN4, OMG) -> (RTN4R, LILRB3)
- (RTN4R, LILRB3) -> (RHOA, RHOC, RHOB, ROCK2)
- Legend is linked to TT:Therapeutic Target (increase)
- ptr-mir-23b (MIR23B) -| NOX4 (PMID 23152062)
- LEP -| CASP3
- CASP3 -> Neuron & Oligodendrocyte Apoptosis/Necrosis
- APEX1 -> ROS1
- ROS1 -> Neuron & Oligodendrocyte Apoptosis/Necrosis
- Microglia -> Astrocyte Gliosis (inhibited by Olomoucine)
- Astrocyte Gliosis -> Glial Scar (inhibited by (CDC42, RAC1); PMID 21283639)
- (PRB1, CDK2, FOS, MMP12, CCNG1, CDK4, TACR1, E2F5, RB1, PRKCA, E2F1, MAPK1, CCND1, MYC, GADD45A, MAPK3, CDK1, FOXO3, CDKN1B) -> Astroctye (inhibited by FK506)
- Olomoucine -| CDK1
- PDYN -> GRIN1
- GRIN1 -> TP53 (dashed line)
- MAPK1 -| TACR1
- MAPK1 -| PRKCA
- BDNF -> NGFR
- NGFR -> Neuron & Oligodendrocyte Apoptosis/Necrosis
- Myelin Injury Response is linked to Myelin Injury Response

Also drawn, without a connecting line: TT; ECM Breakdown (MMP9); TT; TT; TT (PTPRZ1, CSPG4, NCAN, VCAN, ACAN, BCAN); Immediate Response Genes (ZFP36, PTPRA, NR4A1, BTG2, FBR, FOS, EGR1); TT (MMP9); KLK8; TP53; TLR4; IFNG; GDNF [nucleus]; CCR2 [nucleus]; PTGS2; ARG1 [nucleus]; MMP9; CD47; VIM; TNFSF13B; LTB; TNFSF13; GJA1 (LOC736481); AIF1; E2F5; MYC; MMP12; C1QB; SLIT1; NTN1; GADD45A; RB1; FOS; LGALS3; SLIT2; RGMA; PRB1; E2F1; CCND1; FECHP1; SLIT3; CDK2; MAPK3; CDK4; CCNG1; FOXO3; CDKN1B; ICAM1; SELP

Members (116): NGFR, APEX1, MIF, LEP, LGALS3, TNFSF13, LTB4R, AQP1, TNFSF13B, AIF1, PTPRZ1, PDYN, LTB, PLXNA2, CSPG4, CD47, C1QB, CDC42, ZFP36, FCGR2A, PRB1, PTPRA, IL1B, NOS2, TNF, NR4A1, IL4, BTG2, CDK2, NOS1, IL2, IL6, TLR4, FOS, TGFB1, EGR1, MMP12, IFNG, MBP, RTN4, C5, CXCL1, CXCL8, AQP4, ARG1, EPHA4, EFNB2, CXCL10, CCNG1, MMP9, NCAN, SLIT1, SLIT2, SLIT3, NTN1, RGMA, CCR2, IL1R1, IL1A, CXCL2, CCL2, PLA2G6, PLA2G5, PLA2G2A, ANXA1, ICAM1, SELP, KLK8, GFAP, CDK4, TACR1, E2F5, RB1, PRKCA, E2F1, MAPK1, CCND1, MYC, GADD45A, MAPK3, TP53, CHST11, VCAN, COL4A1, XYLT1, COL2A1, ACAN, BCAN, SOX9, GRIN1, VIM, PPP3CA, GAP43, FKBP1A, CD22, RHOA, RHOC, RHOB, ROCK2, OMG, RTN4R, LILRB3, PTGS2, ROS1, NOX4, MIR23B, CDK1, GDNF, SEMA6A, LOC736481, BDNF, RAC1, FOXO3, CDKN1B, EGFR, CASP3

Compounds: LTB4, NO, melittin, FK506, Arachidonic acid, PGH2, Olomoucine, 2-Methoxyestradiol, PD 168393

Diagram labels: Time; Swelling/Edema; Plasticity; Antigens Released; Recruitment; Axonal Growth Inhibition; Red Blood Cells; Oligodendrocyte Injury Response; Myelin; (Transient) Repair; Label; Axonal Regeneration; T Cell Stimulating; ECM Breakdown; Glial Scar Fromation; B-Cells; Astrocyte Injury Response; Intermediate Fillament; IgG, IgM; N2 Glial Precursor; TT:Therapeutic Target (decrease); ATP-Release; Astroctye; G1-S Cell Cycle Re-entry (TT); Axon Retraction; Proliferation; Microglia Activation; Endothelial Leukocyte Adehsion Factors
Literature for components:
- NGFR: PMID 17706365
- APEX1: PMID 18637713
- MIF: PMID 16504406
- LEP: PMID 22536415
- LGALS3: PMID 22884909
- LTB4R: PMID 20304963
- AQP1: PMID 21092735
- AIF1: PMID 11585624
- PDYN: PMID 17698296
- PLXNA2: PMID 22564823
- FECHP1: PMID 22884909
- CD47: PMID 21168495
- C1QB: PMID 22884909
- TNF: PMID 17621255
- AQP4: PMID 18267965
- MMP9: PMID 21657851
- IL1R1: PMID 19932745
- ANXA1: PMID 17917587
- KLK8: PMID 17629414
- GFAP: PMID 21657851
- TP53: PMID 23035104
- GRIN1: PMID 16602711
- VIM: PMID 12861073
- FK506: PMID 22771695
- FK506: PMID 19350383
- LILRB3: PMID 21640756
- PTGS2: PMID 9872457
- Olomoucine: PMID 17482149
- GDNF: PMID 16295699
- SEMA6A: PMID 22564823
- GJA1 (LOC736481): PMID 22399755
- 2-Methoxyestradiol: PMID 21092735
- FOXO3: PMID 22930444
- CDKN1B: PMID 22930444
- PD 168393: PMID 17567803
References:
- Im YB et al. . PMID 23152062
- Yu CG et al. . PMID 20067580
- Shim SO et al. (2012) PlexinA2 limits recovery from corticospinal axotomy by mediating oligodendrocyte-derived Sema6A growth inhibition. Mol Cell Neurosci. PMID 22564823
- Huang C et al. (2012) Critical role of connexin 43 in secondary expansion of traumatic spinal cord injury. J Neurosci. PMID 22399755
- Myers SA et al. (2011) CD47 knockout mice exhibit improved recovery from spinal cord injury. Neurobiol Dis. PMID 21168495
- Di Giovanni S et al. . PMID 12666113
- Sharma HS . PMID 21161717
- Ju P et al. (2012) Induction of neuronal phenotypes from NG2+ glial progenitors by inhibiting epidermal growth factor receptor in mouse spinal cord injury. Glia. PMID 22865681
- Cafferty WB et al. . PMID 20484625
- McKillop WM et al. . PMID 23027386
- Wang YF et al. (2011) 2-Methoxyestradiol inhibits the up-regulation of AQP4 and AQP1 expression after spinal cord injury. Brain Res. PMID 21092735
- Saganová K et al. . PMID 19350383
- Fernأ،ndez-Martos CM et al. (2012) Acute leptin treatment enhances functional recovery after spinal cord injury. PLoS One. PMID 22536415
- Terayama R et al. (2007) Neuropsin promotes oligodendrocyte death, demyelination and axonal degeneration after spinal cord injury. Neuroscience. PMID 17629414
- Adjan VV et al. (2007) Caspase-3 activity is reduced after spinal cord injury in mice lacking dynorphin: differential effects on glia and neurons. Neuroscience. PMID 17698296
- Saganovأ، K et al. . PMID 22771695
- Lavezzi AM et al. (2009) Sudden Infant Death Syndrome and Sudden Intrauterine Unexplained Death: Correlation Between Hypoplasia of Reaphé Nuclei and Serotonin Transporter Gene Promoter Polymorphism. Pediatr Res. PMID 19342987
- Fabes J et al. . PMID 16623828
- Lee SM et al. (2011) Prevention of both neutrophil and monocyte recruitment promotes recovery after spinal cord injury. J Neurotrauma. PMID 21657851
- Floriddia EM et al. . PMID 23035104
- Wu J et al. (2011) Cell cycle activation and spinal cord injury. Neurotherapeutics. PMID 21373950
- Jain A et al. (2011) Sustained delivery of activated Rho GTPases and BDNF promotes axon growth in CSPG-rich regions following spinal cord injury. PLoS One. PMID 21283639
- Resnick DK et al. (1998) Role of cyclooxygenase 2 in acute spinal cord injury. J Neurotrauma. PMID 9872457
- Schwab JM et al. (2001) AIF-1 expression defines a proliferating and alert microglial/macrophage phenotype following spinal cord injury in rats. J Neuroimmunol. PMID 11585624
- DAGCI T et al. (2009) Alterations in the expression of the apurinic/apyrimidinic endonuclease-1/redox factor-1 (APE/ref-1) and DNA damage in the caudal region of acute and chronic spinal cord injured rats treated by embryonic neural stem cells. Physiol Res. PMID 18637713
- Pajoohesh-Ganji A et al. (2012) Characterization of inflammatory gene expression and galectin-3 function after spinal cord injury in mice. Brain Res. PMID 22884909
- Woods AS et al. (2006) Decoy peptides that bind dynorphin noncovalently prevent NMDA receptor-mediated neurotoxicity. J Proteome Res. PMID 16602711
- Erschbamer M et al. (2007) Inhibiting epidermal growth factor receptor improves structural, locomotor, sensory, and bladder recovery from experimental spinal cord injury. J Neurosci. PMID 17567803
- Pineau I et al. (2010) Astrocytes initiate inflammation in the injured mouse spinal cord by promoting the entry of neutrophils and inflammatory monocytes in an IL-1 receptor/MyD88-dependent fashion. Brain Behav Immun. PMID 19932745
- Zhang S et al. (2013) FOXO3a/p27kip1 expression and essential role after acute spinal cord injury in adult rat. J Cell Biochem. PMID 22930444
- Menet V et al. . PMID 12861073
- Saiwai H et al. (2010) The LTB4-BLT1 axis mediates neutrophil infiltration and secondary injury in experimental spinal cord injury. Am J Pathol. PMID 20304963
- Dekaban GA et al. (2009) Pathogenic antibodies are active participants in spinal cord injury. J Clin Invest. PMID 19770517
- . PMID 16498630
- . PMID 19061375
- Genovese T et al. (2008) TNF-alpha blockage in a mouse model of SCI: evidence for improved outcome. Shock. PMID 17621255
- . PMID 19770513
- Lأ³pez-Vales R et al. (2011) Phospholipase A2 superfamily members play divergent roles after spinal cord injury. FASEB J. PMID 21868473
- Chu GK et al. (2007) The p75 neurotrophin receptor is essential for neuronal cell survival and improvement of functional recovery after spinal cord injury. Neuroscience. PMID 17706365
- David S et al. (2011) Repertoire of microglial and macrophage responses after spinal cord injury. Nat Rev Neurosci. PMID 21673720
- Tohda C et al. (2011) Current and future therapeutic strategies for functional repair of spinal cord injury. Pharmacol Ther. PMID 21640756
- Tonai T et al. (2001) A neutrophil elastase inhibitor (ONO-5046) reduces neurologic damage after spinal cord injury in rats. J Neurochem. PMID 11553680
- Eng LF et al. (2000) Glial fibrillary acidic protein: GFAP-thirty-one years (1969-2000). Neurochem Res. PMID 11059815
- Liu NK et al. (2007) Annexin A1 reduces inflammatory reaction and tissue damage through inhibition of phospholipase A2 activation in adult rats following spinal cord injury. J Neuropathol Exp Neurol. PMID 17917587
- Farooque M et al. (1999) Improved recovery after spinal cord trauma in ICAM-1 and P-selectin knockout mice. Neuroreport. PMID 10094148
- Saadoun S et al. . PMID 18267965
- Chalimoniuk M et al. (2006) Macrophage migration inhibitory factor induces cell death and decreases neuronal nitric oxide expression in spinal cord neurons. Neuroscience. PMID 16504406
- Puschmann TB et al. . PMID 20202079
- Hashimoto M et al. (2005) Stimulation of production of glial cell line-derived neurotrophic factor and nitric oxide by lipopolysaccharide with different dose-responsiveness in cultured rat macrophages. Biomed Res. PMID 16295699
- Tian DS et al. . PMID 17482149
- Lee JK et al. . PMID 20547125
- Kitayama M et al. (2011) Activated microglia inhibit axonal growth through RGMa. PLoS One. PMID 21957482